Chorismate biosynthesis in Agrococcus pavilionensis RW1

Class: Metabolic intermediate biosynthesis. Proteins placed by automatic annotation (unreviewed entries).

Sub-pathway: chorismate from D-erythrose 4-phosphate and phosphoenolpyruvate
Step 1 of 7: 3-deoxy-7-phosphoheptulonate synthase (EC 2.5.1.54). Genes: L332_01585 (U1MMP5)
  D-erythrose 4-phosphate + phosphoenolpyruvate + H2O = 7-phospho-2-dehydro-3-deoxy-D-arabino-heptonate + phosphate [RHEA:14717]
Step 2 of 7: 3-dehydroquinate synthase (EC 4.2.3.4). Genes: aroB (L332_14245, U1MYH9)
  7-phospho-2-dehydro-3-deoxy-D-arabino-heptonate = 3-dehydroquinate + phosphate [RHEA:21968]
Step 3 of 7: 3-dehydroquinate dehydratase (EC 4.2.1.10). Genes: aroQ (L332_14240, U1LSS3)
  3-dehydroquinate = 3-dehydroshikimate + H2O [RHEA:21096]
Step 5 of 7: shikimate kinase (EC 2.7.1.71). Genes: aroK (L332_14250, U1MUG0)
  shikimate + ATP = 3-phosphoshikimate + ADP + H(+) [RHEA:13121]
Step 6 of 7: 3-phosphoshikimate 1-carboxyvinyltransferase (EC 2.5.1.19). Genes: aroA (L332_09640, U1LC30)
  3-phosphoshikimate + phosphoenolpyruvate = 5-O-(1-carboxyvinyl)-3-phosphoshikimate + phosphate [RHEA:21256]
Step 7 of 7: chorismate synthase (EC 4.2.3.5). Genes: aroC (L332_14255, U1LTV7)
  5-O-(1-carboxyvinyl)-3-phosphoshikimate = chorismate + phosphate [RHEA:21020]
